Tetrahydrofolate biosynthesis in Pseudomonas taeanensis MS-3

Class: Cofactor biosynthesis. Proteins placed by automatic annotation (unreviewed entries).

Sub-pathway: 2-amino-4-hydroxy-6-hydroxymethyl-7,8-dihydropteridine diphosphate from 7,8-dihydroneopterin triphosphate
Step 3 of 4: dihydroneopterin aldolase (EC 4.1.2.25); 7,8-dihydroneopterin epimerase (EC 5.1.99.8). Genes: TMS3_0100205 (A0A0A1YP58)
  7,8-dihydroneopterin = 6-hydroxymethyl-7,8-dihydropterin + glycolaldehyde [RHEA:10540]
  7,8-dihydroneopterin = 7,8-dihydromonapterin [RHEA:45328]

Sub-pathway: 7,8-dihydrofolate from 2-amino-4-hydroxy-6-hydroxymethyl-7,8-dihydropteridine diphosphate and 4-aminobenzoate
Step 2 of 2: tetrahydrofolate synthase (EC 6.3.2.17); dihydrofolate synthase (EC 6.3.2.12). Genes: TMS3_0112330 (A0A0A1YK24)
  (6S)-5,6,7,8-tetrahydrofolyl-(gamma-L-Glu)(n) + L-glutamate + ATP = (6S)-5,6,7,8-tetrahydrofolyl-(gamma-L-Glu)(n+1) + ADP + phosphate + H(+) [RHEA:10580]
  7,8-dihydropteroate + L-glutamate + ATP = 7,8-dihydrofolate + ADP + phosphate + H(+) [RHEA:23584]
  10-formyltetrahydrofolyl-(gamma-L-Glu)(n) + L-glutamate + ATP = 10-formyltetrahydrofolyl-(gamma-L-Glu)(n+1) + ADP + phosphate + H(+) [RHEA:51904]
  (6R)-5,10-methylenetetrahydrofolyl-(gamma-L-Glu)(n) + L-glutamate + ATP = (6R)-5,10-methylenetetrahydrofolyl-(gamma-L-Glu)(n+1) + ADP + phosphate + H(+) [RHEA:51912]

Sub-pathway: 5,6,7,8-tetrahydrofolate from 7,8-dihydrofolate
Step 1 of 1: dihydrofolate reductase (EC 1.5.1.3). Genes: TMS3_0101705 (A0A0A1YL92)
  (6S)-5,6,7,8-tetrahydrofolate + NADP(+) = 7,8-dihydrofolate + NADPH + H(+) [RHEA:15009]

Not placed at a step:
Other members. Genes: TMS3_0100200 (A0A0A1YNA7), TMS3_0108070 (A0A0A1YRH0)
